Organism: Microbotryum lychnidis-dioicae p1A1 Lamole. Proteins placed by automatic annotation (unreviewed entries).

Sub-pathway: (R)-mevalonate from acetyl-CoA
Step 3 of 3: hydroxymethylglutaryl-CoA reductase (NADPH) (EC 1.1.1.34). Genes: MVLG_01630 (U5H2P6)
  (R)-mevalonate + 2 NADP(+) + CoA = (3S)-3-hydroxy-3-methylglutaryl-CoA + 2 NADPH + 2 H(+) [RHEA:15989]

Pathway: (R)-mevalonate biosynthesis (metabolic intermediate biosynthesis) in Microbotryum lychnidis-dioicae p1A1 Lamole.
